A KEGG organism pathway
Organism: Candidatus Pseudomonas adelgestsugas (Prokaryotes > Bacteria > other Gammaproteobacteria > Pseudomonas)
Projected from a reference pathway through KEGG orthologs, so not all of it need apply to this organism.

Reaction sequence 1 (genes listed for only part of it):
1) L-Aspartate => 4-Phospho-L-aspartate. ATP + L-Aspartate <=> ADP + 4-Phospho-L-aspartate (R00480, EC 2.7.2.4). Catalysed by aspartate kinase: lysC (C3B55_00891).
2) 4-Phospho-L-aspartate => L-Aspartate 4-semialdehyde. L-Aspartate 4-semialdehyde + Orthophosphate + NADP+ <=> 4-Phospho-L-aspartate + NADPH + H+ (R02291, EC 1.2.1.11). Catalysed by aspartate-semialdehyde dehydrogenase: asd (C3B55_00803).
3) L-Aspartate 4-semialdehyde <=> L-Homoserine. L-Homoserine + NAD+ <=> L-Aspartate 4-semialdehyde + NADH + H+ (R01773, EC 1.1.1.3). Catalysed by homoserine dehydrogenase: hom (C3B55_00938). Alternatively: L-Homoserine + NADP+ <=> L-Aspartate 4-semialdehyde + NADPH + H+ (R01775, EC 1.1.1.3). Catalysed by homoserine dehydrogenase: hom.
4) L-Homoserine <=> O-Succinyl-L-homoserine. Succinyl-CoA + L-Homoserine <=> CoA + O-Succinyl-L-homoserine (R01777, EC 2.3.1.46). Catalysed by homoserine O-acetyltransferase/O-succinyltransferase: metX (C3B55_00084).
5) O-Succinyl-L-homoserine => L-Cystathionine. Reaction R03260. No gene is listed for this step.
6) From the product of step 3: L-Homoserine => O-Phospho-L-homoserine. Reaction R01771. No gene is listed for this step.
7) O-Phospho-L-homoserine => L-Cystathionine. Reaction R13363. No gene is listed for this step.
8) L-Cystathionine => L-Homocysteine. Reaction R01286. No gene is listed for this step.
9) L-Homocysteine => L-Methionine. 5-Methyltetrahydropteroyltri-L-glutamate + L-Homocysteine <=> Tetrahydropteroyltri-L-glutamate + L-Methionine (R04405, EC 2.1.1.14). Catalysed by 5-methyltetrahydropteroyltriglutamate--homocysteine methyltransferase: metE (C3B55_00502).

Reaction sequence 2 (genes listed for only part of it):
1) L-Methionine => S-Adenosyl-L-methionine. Orthophosphate + Diphosphate + S-Adenosyl-L-methionine <=> ATP + L-Methionine + H2O (R00177, EC 2.5.1.6). Catalysed by S-adenosylmethionine synthetase: metK (C3B55_00100).
2) S-Adenosyl-L-methionine => S-Adenosyl-L-homocysteine. Reaction R04858. No gene is listed for this step.
3) S-Adenosyl-L-homocysteine => L-Homocysteine. S-Adenosyl-L-homocysteine + H2O <=> Adenosine + L-Homocysteine (R00192, EC 3.13.2.1). Catalysed by adenosylhomocysteinase: ahcY (C3B55_00098).
4) L-Serine + L-Homocysteine => L-Cystathionine. Reaction R01290. No gene is listed for this step.

Further reactions:
* 4-Methylthio-2-oxobutanoic acid => L-Methionine. 4-Methylthio-2-oxobutanoic acid + L-Glutamate <=> L-Methionine + 2-Oxoglutarate (R07396, EC 2.6.1.57). Catalysed by aromatic-amino-acid transaminase: tyrB (C3B55_00808).
* L-Serine <=> O-Acetyl-L-serine. L-Serine + Acetyl-CoA <=> O-Acetyl-L-serine + CoA (R00586, EC 2.3.1.30). Catalysed by serine O-acetyltransferase: cysE (C3B55_00143).
* L-Homoserine => O-Acetyl-L-homoserine. Acetyl-CoA + L-Homoserine <=> CoA + O-Acetyl-L-homoserine (R01776, EC 2.3.1.31). Catalysed by homoserine O-acetyltransferase/O-succinyltransferase: metX.
* (S)-2-Aminobutanoate => gamma-L-Glutamyl-L-2-aminobutyrate. ATP + L-Glutamate + (S)-2-Aminobutanoate <=> ADP + Orthophosphate + gamma-L-Glutamyl-L-2-aminobutyrate (R10993, EC 6.3.2.2). Catalysed by glutamate---cysteine ligase: gshA (C3B55_00145).
* O-Succinyl-L-homoserine => L-Homocysteine. O-Succinyl-L-homoserine + Hydrogen sulfide <=> L-Homocysteine + Succinate (R01288, EC 2.5.1.-). Catalysed by O-succinylhomoserine sulfhydrylase: metZ (C3B55_00798).
* 3-Sulfino-L-alanine => 3-Sulfinylpyruvate. 3-Sulfino-L-alanine + 2-Oxoglutarate <=> 3-Sulfinylpyruvate + L-Glutamate (R02619, EC 2.6.1.1). Catalysed by aspartate aminotransferase: aspC (C3B55_00831).
* Mercaptopyruvate => Pyruvate. Mercaptopyruvate + Thioredoxin <=> Hydrogen sulfide + Pyruvate + Thioredoxin disulfide (R03105, EC 2.8.1.2). Catalysed by thiosulfate/3-mercaptopyruvate sulfurtransferase: rhdA (C3B55_00222).
* L-Cysteine <=> Mercaptopyruvate. L-Cysteine + 2-Oxoglutarate <=> Mercaptopyruvate + Glutamate (R00896, EC 2.6.1.1). Catalysed by aspartate aminotransferase: aspC.
* L-Cysteate <=> 3-Sulfopyruvate. L-Cysteate + 2-Oxoglutarate <=> 3-Sulfopyruvate + L-Glutamate (R02433, EC 2.6.1.1). Catalysed by aspartate aminotransferase: aspC.
* O-Phospho-L-serine <=> 3-Phosphonooxypyruvate. O-Phospho-L-serine + 2-Oxoglutarate <=> 3-Phosphonooxypyruvate + L-Glutamate (R04173, EC 2.6.1.52). Catalysed by phosphoserine aminotransferase: serC (C3B55_00697).
* O-Acetyl-L-serine => S-Sulfo-L-cysteine. O-Acetyl-L-serine + Thiosulfate <=> S-Sulfo-L-cysteine + Acetate (R03132, EC 2.5.1.144). Catalysed by S-sulfo-L-cysteine synthase (O-acetyl-L-serine-dependent): cysM (C3B55_00837).

The pathway described above: Cysteine and methionine metabolism - Candidatus Pseudomonas adelgestsugas
KEGG pathway pade00270
Class: Metabolism > Amino acid metabolism
